Organism: Daucus carota
Source: MapMan bin assignment (PLAZA 5.0)

Genes assigned to this bin (4):
DCAR_002639, DCAR_003413, DCAR_010207, DCAR_026838

MapMan bin: Amino acid metabolism > biosynthesis > glutamate family > glutamate-derived amino acids > gamma-aminobutyrate (GABA) > glutamate decarboxylase
Identifier: 4.1.1.1.3.1
Parent bin: Amino acid metabolism > biosynthesis > glutamate family > glutamate-derived amino acids > gamma-aminobutyrate (GABA)
